Pyruvate metabolism - Parasaccharibacter sp. TMW 2.1888
KEGG pathway parz00620
Organism: Parasaccharibacter sp. TMW 2.1888 (Prokaryotes > Bacteria > Alphaproteobacteria > Parasaccharibacter)
The steps and any description are KEGG's general ones. This genome's genes are matched to them by orthology.
Class: Metabolism > Carbohydrate metabolism

[Pyruvate oxidation, pyruvate => acetyl-CoA (module M00307, complete in this genome)]
(1) Pyruvate + Thiamin diphosphate => 2-(alpha-Hydroxyethyl)thiamine diphosphate. Pyruvate + Thiamin diphosphate <=> 2-(alpha-Hydroxyethyl)thiamine diphosphate + CO2 (R00014, EC 1.2.4.1). Catalysed by pyruvate dehydrogenase E1 component subunit alpha: pdhA (DTQ13_08320); pyruvate dehydrogenase E1 component subunit beta: DTQ13_08325.
(2) 2-(alpha-Hydroxyethyl)thiamine diphosphate + Enzyme N6-(lipoyl)lysine <=> [Dihydrolipoyllysine-residue acetyltransferase] S-acetyldihydrolipoyllysine + Thiamin diphosphate (R03270, EC 1.2.4.1). Catalysed by pyruvate dehydrogenase E1 component subunit alpha: pdhA; pyruvate dehydrogenase E1 component subunit beta: DTQ13_08325.
(3) [Dihydrolipoyllysine-residue acetyltransferase] S-acetyldihydrolipoyllysine <=> Acetyl-CoA + Enzyme N6-(dihydrolipoyl)lysine. Acetyl-CoA + Enzyme N6-(dihydrolipoyl)lysine <=> CoA + [Dihydrolipoyllysine-residue acetyltransferase] S-acetyldihydrolipoyllysine (R02569, EC 2.3.1.12). Catalysed by pyruvate dehydrogenase E2 component (dihydrolipoyllysine-residue acetyltransferase): DTQ13_08330.
- Alternative to steps 1-3: Pyruvate => Acetyl-CoA. Pyruvate + CoA + NAD+ <=> Acetyl-CoA + CO2 + NADH + H+ (R00209, EC 1.2.1.104). Catalysed by pyruvate dehydrogenase E1 component subunit alpha: pdhA; pyruvate dehydrogenase E1 component subunit beta: DTQ13_08325; dihydrolipoyl dehydrogenase: lpdA (DTQ13_08335); pyruvate dehydrogenase E2 component (dihydrolipoyllysine-residue acetyltransferase): DTQ13_08330.
(4) Enzyme N6-(dihydrolipoyl)lysine <=> Enzyme N6-(lipoyl)lysine. Enzyme N6-(dihydrolipoyl)lysine + NAD+ <=> Enzyme N6-(lipoyl)lysine + NADH + H+ (R07618, EC 1.8.1.4). Catalysed by dihydrolipoyl dehydrogenase: lpdA.

[Further reactions]
- Phosphoenolpyruvate => Oxaloacetate. Orthophosphate + Oxaloacetate <=> H2O + Phosphoenolpyruvate + CO2 (R00345, EC 4.1.1.31). Catalysed by phosphoenolpyruvate carboxylase: DTQ13_00795.
- Phosphoenolpyruvate => Pyruvate. ATP + Pyruvate <=> ADP + Phosphoenolpyruvate (R00200, EC 2.7.1.40). Catalysed by pyruvate kinase: pyk (DTQ13_08035).
- (S)-Malate <=> Pyruvate. (S)-Malate + NAD+ <=> Pyruvate + CO2 + NADH + H+ (R00214, EC 1.1.1.38). Catalysed by malate dehydrogenase (oxaloacetate-decarboxylating): DTQ13_06630.
- Acetyl-CoA => Malonyl-CoA. ATP + Acetyl-CoA + HCO3- <=> ADP + Orthophosphate + Malonyl-CoA (R00742, EC 6.4.1.2). Catalysed by acetyl-CoA carboxylase, biotin carboxylase subunit: accC (DTQ13_06375); acetyl-CoA carboxylase carboxyl transferase subunit alpha: DTQ13_07380; acetyl-CoA carboxylase carboxyl transferase subunit beta: DTQ13_05530; acetyl-CoA carboxylase biotin carboxyl carrier protein: DTQ13_06370.
- Acetyl-CoA => alpha-Isopropylmalate. alpha-Isopropylmalate + CoA <=> Acetyl-CoA + 3-Methyl-2-oxobutanoic acid + H2O (R01213, EC 2.3.3.13). Catalysed by 2-isopropylmalate synthase: DTQ13_07115.
- Pyruvate <=> (R)-Lactate. (R)-Lactate + Quinone <=> Pyruvate + Hydroquinone (R11591, EC 1.1.5.12). Catalysed by D-lactate dehydrogenase (quinone): DTQ13_03500.
- (R)-Lactate <=> Pyruvate. (R)-Lactate + NAD+ <=> Pyruvate + NADH + H+ (R00704, EC 1.1.1.28). Catalysed by D-lactate dehydrogenase (quinone): DTQ13_03500.
- Phosphoenolpyruvate => Pyruvate. Nucleoside triphosphate + Pyruvate <=> NDP + Phosphoenolpyruvate (R02320, EC 2.7.1.40). Catalysed by pyruvate kinase: pyk.
- (S)-Malate <=> Fumarate. (S)-Malate <=> Fumarate + H2O (R01082, EC 4.2.1.2). Catalysed by fumarate hydratase, class II: DTQ13_06625.
- Ethanol <=> Acetaldehyde. Ethanol + NADP+ <=> Acetaldehyde + NADPH + H+ (R00746, EC 1.1.1.2). Catalysed by alcohol dehydrogenase (NADP+): DTQ13_02730.
- Ethanol <=> Acetaldehyde. Ethanol + NAD+ <=> Acetaldehyde + NADH + H+ (R00754, EC 1.1.1.1). Catalysed by S-(hydroxymethyl)glutathione dehydrogenase / alcohol dehydrogenase: DTQ13_00205.
- (R)-S-Lactoylglutathione => (R)-Lactate. (R)-S-Lactoylglutathione + H2O <=> Glutathione + (R)-Lactate (R01736, EC 3.1.2.6). Catalysed by hydroxyacylglutathione hydrolase: gloB (DTQ13_01635), DTQ13_04600.
- (R)-S-Lactoylglutathione <=> Methylglyoxal. (R)-S-Lactoylglutathione <=> Glutathione + Methylglyoxal (R02530, EC 4.4.1.5). Catalysed by lactoylglutathione lyase: gloA (DTQ13_07520).

[Other genes on the map]
- DTQ13_03585: alcohol dehydrogenase [K06150; EC 1.1.99.3]

[Modules complete in this genome]
- Pyruvate oxidation, pyruvate => acetyl-CoA (M00307)
